A KEGG organism pathway
Organism: Mycobacterium canettii CIPT 140070017 (Prokaryotes > Bacteria > Actinomycetota > Mycobacterium)
Derived from the reference map by orthology, which does not show that the pathway is active here.

Reactions:
- 3-Hydroxyanthranilate => Cinnavalininate. 2 3-Hydroxyanthranilate + 4 Oxygen <=> Cinnavalininate + 2 Superoxide + 2 Hydrogen peroxide + 2 H+ (R02670, EC 1.11.1.21). Catalysed by catalase-peroxidase: katG (BN45_50178).
- Indole-3-acetaldehyde => Indole-3-acetate. Indole-3-acetaldehyde + NAD+ + H2O <=> Indole-3-acetate + NADH + H+ (R02678, EC 1.2.1.3). Catalysed by aldehyde dehydrogenase (NAD+): BN45_10165, BN45_10245, aldA (BN45_20037).
- (Indol-3-yl)acetamide => Indole-3-acetate. (Indol-3-yl)acetamide + H2O <=> Indole-3-acetate + Ammonia (R03096, EC 3.5.1.4). Catalysed by amidase: amiB (BN45_30328), amiA (BN45_50733), amiC (BN45_51296), BN45_60182.
- 3-Hydroxykynurenamine => 4,8-Dihydroxyquinoline. 3-Hydroxykynurenamine + Oxygen <=> 4,8-Dihydroxyquinoline + Ammonia + Hydrogen peroxide (R04907, EC 1.4.3.4). Catalysed by monoamine oxidase: aofH (BN45_60177).
- 2-Oxoadipate => Glutaryl-CoA. 2-Oxoadipate + CoA + NAD+ <=> Glutaryl-CoA + CO2 + NADH + H+ (R01933, EC 1.2.1.-). Catalysed by dihydrolipoyl dehydrogenase: lpd (BN45_10511).
- Glutaryl-CoA => Crotonoyl-CoA. Glutaryl-CoA + Electron-transferring flavoprotein <=> Crotonoyl-CoA + Reduced electron-transferring flavoprotein + CO2 (R02488, EC 1.3.8.6). Catalysed by glutaryl-CoA dehydrogenase: fadE (BN45_10438).
- Crotonoyl-CoA => (S)-3-Hydroxybutanoyl-CoA. (S)-3-Hydroxybutanoyl-CoA <=> Crotonoyl-CoA + H2O (R03026, EC 4.2.1.17). Catalysed by enoyl-CoA hydratase: echA (BN45_30109), echA (BN45_30570), echA (BN45_50869), echA (BN45_60020); 3-hydroxyacyl-CoA dehydrogenase / enoyl-CoA hydratase / 3-hydroxybutyryl-CoA epimerase: fadB (BN45_20151).
- (S)-3-Hydroxybutanoyl-CoA => Acetoacetyl-CoA. (S)-3-Hydroxybutanoyl-CoA + NAD+ <=> Acetoacetyl-CoA + NADH + H+ (R01975, EC 1.1.1.35). Catalysed by 3-hydroxyacyl-CoA dehydrogenase / enoyl-CoA hydratase / 3-hydroxybutyryl-CoA epimerase: fadB.
- Acetoacetyl-CoA => Acetyl-CoA. 2 Acetyl-CoA <=> CoA + Acetoacetyl-CoA (R00238, EC 2.3.1.9). Catalysed by acetyl-CoA C-acetyltransferase: ltp (BN45_100014), fadA (BN45_10267), fadA (BN45_20150), BN45_20211, fadA (BN45_30114), fadA (BN45_30404), BN45_50132.
- 5-Hydroxykynurenamine => 4,6-Dihydroxyquinoline. 5-Hydroxykynurenamine + H2O + Oxygen <=> 4,6-Dihydroxyquinoline + Ammonia + Hydrogen peroxide + H2O (R04908, EC 1.4.3.4). Catalysed by monoamine oxidase: aofH.
- Serotonin => 5-Hydroxyindoleacetaldehyde. Serotonin + H2O + Oxygen <=> 5-Hydroxyindoleacetaldehyde + Ammonia + Hydrogen peroxide (R02908, EC 1.4.3.4). Catalysed by monoamine oxidase: aofH.
- 5-Hydroxyindoleacetaldehyde => 5-Hydroxyindoleacetate. 5-Hydroxyindoleacetaldehyde + NAD+ + H2O <=> 5-Hydroxyindoleacetate + H+ + NADH (R04903, EC 1.2.1.3). Catalysed by aldehyde dehydrogenase (NAD+): BN45_10165, BN45_10245, aldA.
- Tryptamine => Indole-3-acetaldehyde. Tryptamine + H2O + Oxygen <=> Indole-3-acetaldehyde + Ammonia + Hydrogen peroxide (R02173, EC 1.4.3.4). Catalysed by monoamine oxidase: aofH.

Compounds on the reference map, across all species:
Acetyl-CoA; L-Tryptophan; Anthranilate; 2-Oxoadipate; L-Kynurenine; Indolepyruvate; Acetoacetyl-CoA; Tryptamine; Indole; Glutaryl-CoA; 3-Hydroxyanthranilate; Indole-3-acetaldehyde; 5-Hydroxy-L-tryptophan; Serotonin; Crotonoyl-CoA; Indole-3-acetate; Indole-3-ethanol; N-Acetylserotonin; 7,8-Dihydroxykynurenate; (S)-3-Hydroxybutanoyl-CoA; 7,8-Dihydro-7,8-dihydroxykynurenate; 4-(2-Aminophenyl)-2,4-dioxobutanoate; Melatonin; 4-Hydroxy-2-quinolinecarboxylic acid; 2-Aminophenol; 2-Aminophenoxazin-3-one; N-Acetylisatin; 2-Aminomuconate; N-Acetylindoxyl; Xanthurenic acid; (Indol-3-yl)acetamide; L-Formylkynurenine; 2,3-Dihydroxyindole; Indole-3-acetaldehyde oxime; 3-Indoleacetonitrile; 3-Hydroxy-L-kynurenine; (Indol-3-yl)glycolaldehyde; gamma-Oxalocrotonate; 2-Formylaminobenzaldehyde; Quinolinate; 2-Aminomuconate semialdehyde; 2-Amino-3-carboxymuconate semialdehyde; 5-Hydroxyindoleacetaldehyde; 5-Hydroxyindoleacetate; 3-Hydroxykynurenamine; 4,8-Dihydroxyquinoline; 5-Hydroxykynurenamine; 4,6-Dihydroxyquinoline; Cinnavalininate; 5-(3'-Carboxy-3'-oxopropenyl)-4,6-dihydroxypicolinate; Formyl-N-acetyl-5-methoxykynurenamine; 6-Hydroxymelatonin; 3-Methylindolepyruvate; 4-(2-Amino-3-hydroxyphenyl)-2,4-dioxobutanoate; 5-Hydroxyindolepyruvate; Formyl-5-hydroxykynurenamine; 5-Hydroxy-N-formylkynurenine; 5-Hydroxykynurenine; 4-(2-Amino-5-hydroxyphenyl)-2,4-dioxobutanoate; Formylanthranilate; 5-(2'-Formylethyl)-4,6-dihydroxypicolinate; 5-(2'-Carboxyethyl)-4,6-dihydroxypicolinate; 5-(3'-Carboxy-3'-oxopropyl)-4,6-dihydroxypicolinate; Indoxyl; 5-Methoxytryptamine; 5-Methoxyindoleacetate; 6-Hydroxykynurenate; 8-Methoxykynurenate; 3-Methoxyanthranilate; 5-Hydroxyindoleacetylglycine; 3-Methyldioxyindole; 2-Formaminobenzoylacetate; Glucobrassicin; N-Methylserotonin; N-Methyltryptamine; Skatole; Picolinic acid; Indolylmethylthiohydroximate; Indolylmethyl-desulfoglucosinolate; S-(Indolylmethylthiohydroximoyl)-L-cysteine; N-Hydroxyl-tryptamine; (R)-(Indol-3-yl)lactate; 2-Oxoindole-3-acetate

Name of this pathway: Tryptophan metabolism - Mycobacterium canettii CIPT 140070017
KEGG pathway mcz00380
Class: Metabolism > Amino acid metabolism

Related pathways:
- Glycolysis / Gluconeogenesis; Benzoate degradation; Phenylalanine, tyrosine and tryptophan biosynthesis; Aminobenzoate degradation; Nicotinate and nicotinamide metabolism
